Organism: Ovis aries

Receptors in cell-cell communication lists:
ADGRG6: listed by ConnectomeDB2025; inferred from the human pair; PMID 25118328
DDR1: listed by ConnectomeDB2025; inferred from the human pair; PMID 9659900
DDR2: listed by ConnectomeDB2025; inferred from the human pair; PMID 9659900
ITGA2: listed by ConnectomeDB2025; inferred from the human pair; PMID 10381815, 12123670
ITGB1 (Integrin beta-1): listed by ConnectomeDB2025; inferred from the human pair; PMID 10381815, 12123670

Ligand: COL4A6